Purine metabolism in Ornithinibacillus halophilus IBRC M 10683
Subsystem of EMBL GEMs Ornithinibacillus halophilus IBRC M 10683, a genome-scale metabolic model of Ornithinibacillus halophilus IBRC M 10683. It holds 5 reactions and 6 genes.
The model file names no subsystems; reactions are grouped by the subsystem or pathway that their identifiers have in BiGG, VMH, KEGG or MetaCyc, so a group may be only a fragment of its pathway.

reaction | equation | compartment | EC | gene rule | PMID
ALLTNt2r: Allantoin transport in via proton symport | Allantoin [extracellular space] + H+ [extracellular space] ⇌ Allantoin [cytosol] + H+ [cytosol] | several | - | WP_072892094.1 | -
DADNK: Deoxyadenosine kinase | ATP + Deoxyadenosine → ADP + DAMP + H+ | cytosol | 2.7.1.76 | WP_072891768.1 | -
DGNSK: Deoxyguanosine kinase | ATP + Deoxyguanosine → ADP + DGMP + H+ | cytosol | 2.7.1.113, 2.7.1.145, 2.7.1.74 | WP_072891767.1 | -
GNNUC: Gnnuc | Guanosine + H2O → Guanine + D-Ribose | cytosol | 3.2.2.8 | WP_072888708.1 or WP_072891977.1 | -
NDPK9: Nucleoside diphosphate kinase  ATPIDP | ATP + IDP → ADP + ITP | cytosol | 2.7.4.6 | WP_072887341.1 | -